Pathway: Proteasome - Pan troglodytes (chimpanzee)
KEGG pathway ptr03050
Organism: Pan troglodytes (chimpanzee) (Eukaryotes > Animals > Mammals > Primates)
The steps and any description are KEGG's general ones. This genome's genes are matched to them by orthology.
Class: Genetic Information Processing > Folding, sorting and degradation

The proteasome is a protein-destroying apparatus involved in many essential cellular functions, such as regulation of cell cycle, cell differentiation, signal transduction pathways, antigen processing for appropriate immune responses, stress signaling, inflammatory responses, and apoptosis. It is capable of degrading a variety of cellular proteins in a rapid and timely fashion and most substrate proteins are modified by ubiquitin before their degradation by the proteasome. The proteasome is a large protein complex consisting of a proteolytic core called the 20S particle and ancillary factors that regulate its activity in various ways. The most common form is the 26S proteasome containing one 20S core particle and two 19S regulatory particles that enable the proteasome to degrade ubiquitinated proteins by an ATP-dependent mechanism. Another form is the immunoproteasome containing two 11S regulatory particles, PA28 alpha and PA28 beta, which are induced by interferon gamma under the conditions of intensified immune response. Other regulatory particles include PA28 gamma and PA200. Although PA28 gamma also belongs to a family of activators of the 20S proteasome, it is localized within the nucleus and forms a homoheptamer. PA28 gamma has been implicated in the regulation of cell cycle progression and apoptosis. PA200 has been identified as a large nuclear protein that stimulates proteasomal hydrolysis of peptides.

[Genes]
- PSMD4 (100192399): 26S proteasome non-ATPase regulatory subunit 4 [K03029]
- 107973920: proteasome subunit beta type-3 [K02735; EC 3.4.25.1]
- 112204966: proteasome subunit alpha type-5-like [K02729; EC 3.4.25.1]
- 112207728: proteasome subunit alpha type-5-like [K02729; EC 3.4.25.1]
- 129137950: 26S proteasome regulatory subunit N8 [K03038]
- 129144156: 26S proteasome complex subunit SEM1-like [K10881]
- IFNG (449517): interferon gamma precursor [K04687]
- PSMD13 (450913): 26S proteasome non-ATPase regulatory subunit 13 [K03039]
- PSMA1 (451040): proteasome subunit alpha type-1 isoform X3 [K02725; EC 3.4.25.1]
- PSMC3 (451172): 26S proteasome regulatory subunit 6A isoform X2 [K03065]
- PSME1 (452809): proteasome activator complex subunit 1 isoform X1 [K06696]
- PSMA6 (452861): proteasome subunit alpha type-6 [K02730; EC 3.4.25.1]
- PSMC6 (452909): 26S proteasome regulatory subunit 10B [K03064]
- PSMC1 (453097): 26S proteasome regulatory subunit 4 isoform X2 [K03062]
- PSMA4 (453569): proteasome subunit alpha type-4 isoform X2 [K02728; EC 3.4.25.1]
- PSMD7 (454240): 26S proteasome non-ATPase regulatory subunit 7 [K03038]
- PSMB6 (454453): proteasome subunit beta type-6 isoform X2 [K02738; EC 3.4.25.1]
- PSMD11 (454574): 26S proteasome non-ATPase regulatory subunit 11 isoform X1 [K03036]
- PSMB3 (454616): proteasome subunit beta type-3 [K02735; EC 3.4.25.1]
- PSMD3 (454640): 26S proteasome non-ATPase regulatory subunit 3 [K03033]
- PSMC5 (454777): 26S proteasome regulatory subunit 8 [K03066]
- PSMD12 (454836): 26S proteasome non-ATPase regulatory subunit 12 [K03035]
- PSMD8 (456007): 26S proteasome non-ATPase regulatory subunit 8 [K03031]
- PSMB4 (457293): proteasome subunit beta type-4 [K02736; EC 3.4.25.1]
- PSMF1 (458030): proteasome inhibitor PI31 subunit isoform X1 [K06700]
- PSMA7 (458383): proteasome subunit alpha type-7 [K02731; EC 3.4.25.1]
- ADRM1 (458386): proteasomal ubiquitin receptor ADRM1 isoform X1 [K06691]
- PSME4 (459229): proteasome activator complex subunit 4 isoform X4 [K06699]
- PSMD14 (459686): 26S proteasome non-ATPase regulatory subunit 14 [K03030]
- PSMD2 (460887): 26S proteasome non-ATPase regulatory subunit 2 [K03028]
- 461963: proteasome activator subunit 2 (PA28 beta) [K06697]
- PSMC2 (463632): 26S proteasome regulatory subunit 7 [K03061]
- 464183: 26S proteasome regulatory subunit T4 [K03064]
- PSMB7 (464723): proteasome subunit beta type-7 [K02739; EC 3.4.25.1]
- PSMD9 (465187): 26S proteasome non-ATPase regulatory subunit 9 [K06693]
- PSMD6 (465457): 26S proteasome non-ATPase regulatory subunit 6 isoform X2 [K03037]
- PSMB5 (467401): proteasome subunit beta type-5 isoform X1 [K02737; EC 3.4.25.1]
- PSMB11 (467402): proteasome subunit beta type-11 [K11598; EC 3.4.25.1]
- PSMA3 (467469): proteasome subunit alpha type-3 isoform X1 [K02727; EC 3.4.25.1]
- PSMA8 (468505): proteasome subunit alpha type-7-like isoform X1 [K02731; EC 3.4.25.1]
- PSMB2 (469277): proteasome subunit beta type-2 [K02734; EC 3.4.25.1]
- PSMA5 (469795): proteasome subunit alpha type-5 [K02729; EC 3.4.25.1]
- PSMD1 (470674): 26S proteasome non-ATPase regulatory subunit 1 [K03032]
- PSMA2 (472653): proteasome subunit alpha type-2 [K02726; EC 3.4.25.1]
- PSMB1 (473258): proteasome subunit beta type-1 [K02732; EC 3.4.25.1]
- PSMC4 (737578): 26S proteasome regulatory subunit 6B [K03063]
- POMP (737989): proteasome maturation protein [K11599]
- PSME3 (740582): proteasome activator complex subunit 3 [K06698]
- PSMB10 (743176): proteasome subunit beta type-10 [K02733; EC 3.4.25.1]
- PSME2 (744802): proteasome activator complex subunit 2 isoform X1 [K06697]
- PSMB8 (746418): proteasome subunit beta type-8 isoform X2 [K02740; EC 3.4.25.1]
- PSMB9 (746436): proteasome subunit beta type-9 [K02741; EC 3.4.25.1]
- SEM1 (747549): 26S proteasome complex subunit SEM1 [K10881]

[Related pathways]
- Ubiquitin mediated proteolysis

[References]
- Hirano Y et al. Large- and small-scale purification of mammalian 26S proteasomes. Methods Enzymol 399:227-40 (2005) doi:10.1016/S0076-6879(05)99015-0
- Saeki Y and Tanaka K. Cell biology: two hands for degradation. Nature 453:460-1 (2008) doi:10.1038/453460a
- Smith DM et al. Proteasomes and their associated ATPases: a destructive combination. J Struct Biol 156:72-83 (2006) doi:10.1016/j.jsb.2006.04.012
- Strehl B et al. Interferon-gamma, the functional plasticity of the ubiquitin-proteasome system, and MHC class I antigen processing. Immunol Rev 207:19-30 (2005) doi:10.1111/j.0105-2896.2005.00308.x
- Darwin KH. Prokaryotic ubiquitin-like protein (Pup), proteasomes and pathogenesis. Nat Rev Microbiol 7:485-91 (2009) doi:10.1038/nrmicro2148
- Tomko RJ Jr and Hochstrasser M. Molecular architecture and assembly of the eukaryotic proteasome. Annu Rev Biochem 82:415-45 (2013) doi:10.1146/annurev-biochem-060410-150257
- Budenholzer L et al. Proteasome Structure and Assembly. J Mol Biol 429:3500-3524 (2017) doi:10.1016/j.jmb.2017.05.027
- Cloos J et al. (Immuno)proteasomes as therapeutic target in acute leukemia. Cancer Metastasis Rev 36:599-615 (2017) doi:10.1007/s10555-017-9699-4
- Sakata E et al. Localization of the proteasomal ubiquitin receptors Rpn10 and Rpn13 by electron cryomicroscopy. Proc Natl Acad Sci U S A 109:1479-84 (2012) doi:10.1073/pnas.1119394109
